Upstream protein: Nfkb2
Organism: Mus musculus (translated from human by orthology)
Modification: phosphorylation
Evidence: text mining, prediction, high-throughput screens or automatic expansion of pathway diagrams; not curated as such by hand; the effect may be indirect
Protein name: Nuclear factor NF-kappa-B p100 subunit

Proteins and sites reported downstream:
- Gsk3b: Ser9 [REACH; PMID 29158520]